Leukotriene B4 biosynthesis in Oncorhynchus kisutch

Class: Lipid metabolism. Proteins placed by automatic annotation (unreviewed entries).

Member: leukotriene-A4 hydrolase (EC 3.3.2.6). Genes: LTA4H (A0A8C7FDH4)
  leukotriene A4 + H2O = leukotriene B4 [RHEA:22324]
